Vesicle trafficking > endocytic trafficking > ubiquitylated cargo adaptation > cargo deubiquitination
Lupinus albus, MapMan bin assignment (PLAZA 5.0)

Identifier: 22.4.3.2
Parent bin: Vesicle trafficking > endocytic trafficking > ubiquitylated cargo adaptation
Child terms with annotated genes: Vesicle trafficking > endocytic trafficking > ubiquitylated cargo adaptation > cargo deubiquitination > deubiquitinase (AMSH) (5); Vesicle trafficking > endocytic trafficking > ubiquitylated cargo adaptation > cargo deubiquitination > deubiquitinase recruiting protein (BRO1) (3)

Vesicle trafficking > endocytic trafficking > ubiquitylated cargo adaptation > cargo deubiquitination > deubiquitinase (AMSH) (5):
- Lalb_Chr05g0216871
- Lalb_Chr05g0222421
- Lalb_Chr07g0182151
- Lalb_Chr07g0182161
- Lalb_Chr12g0200971

Vesicle trafficking > endocytic trafficking > ubiquitylated cargo adaptation > cargo deubiquitination > deubiquitinase recruiting protein (BRO1) (3):
Lalb_Chr02g0145581 Lalb_Chr17g0338751 Lalb_Chr21g0308571
